Organism: Quercus lobata
Source: ValleyoakCyc enzyme list, placed on PMN pathways by enzyme name (computationally predicted pathway/genome database)

Reactions in order:
1. glycine + a tetrahydrofolate + NAD+ => a 5,10-methylenetetrahydrofolate + ammonium + CO2 + NADH (EC 1.4.1.27)
   enzyme: gcv system, encoded by QL04P061596, QL04P061601, QL11P016596, QL11P016627, QL11P016768, QL11P017166, QL11P017272
2. glycine + a 5,10-methylenetetrahydrofolate + H2O <=> L-serine + a tetrahydrofolate (EC 2.1.2.1)
   enzyme: 5,10-methylenetetrahydrofolate:glycine hydroxymethyltransferase, encoded by QL05P000849, QL05P001139, QL06P025780, QL06P037307, QL06P037328, QL08P016926, QL08P057033, QL02P001520, QL09P023356, QL02P065562, QL02P099368, QL12P023387, QL12P035455, QL12P039952, QL93P0869_0065, QL93P1879_0003, QL93P2009_0008
3. L-serine => pyruvate + ammonium (EC 4.3.1.17)
   enzyme: L-serine deaminase, encoded by QL12P018372

Genes (25): QL04P061596, QL04P061601, QL11P016596, QL11P016627, QL11P016768, QL11P017166, QL11P017272, QL05P000849, QL05P001139, QL06P025780, QL06P037307, QL06P037328, QL08P016926, QL08P057033, SHM3, QL09P023356, QL02P065562, QL02P099368, QL12P023387, SHM7, QL12P039952, QL93P0869_0065, QL93P1879_0003, QL93P2009_0008, SR

The pathway described above is: glycine degradation

Identifier: PWY0-1608
Pathway class: Glycine Degradation
Evidence in the reference record: experimental
